GMP biosynthesis in Paraburkholderia bannensis

Class: Purine metabolism. Proteins placed by automatic annotation (unreviewed entries).

Sub-pathway: GMP from XMP (L-Gln route)
Step 1 of 1: GMP synthase (glutamine-hydrolyzing) (EC 6.3.5.2). Genes: guaA (F4827_001418, A0A7W9TUL0)
  XMP + L-glutamine + ATP + H2O = GMP + L-glutamate + AMP + diphosphate + 2 H(+) [RHEA:11680]
